Organism: Peribacillus asahii. Proteins placed by automatic annotation (unreviewed entries).

Sub-pathway: L-ornithine and urea from L-arginine
Step 1 of 1: arginase (EC 3.5.3.1). Genes: rocF (D1953_19325, A0A398AZ00)
  L-arginine + H2O = urea + L-ornithine [RHEA:20569]

Pathway: urea cycle (nitrogen metabolism) in Peribacillus asahii.
